Oxidative phosphorylation in Crossiella cryophila

Class: Energy metabolism. Proteins placed by automatic annotation (unreviewed entries).

Member: cytochrome-c oxidase (EC 7.1.1.9). Genes: HNR67_008521 (A0A7W7FZ59)
  4 Fe(II)-[cytochrome c] + O2 + 8 H(+)(in) = 4 Fe(III)-[cytochrome c] + 2 H2O + 4 H(+)(out) [RHEA:11436]
